Protein homeostasis > ubiquitin-proteasome system > ubiquitin-fold protein conjugation > ubiquitin conjugation (ubiquitylation) > polyubiquitination > ligating E3 protein (RGLG)
Ananas comosus, MapMan bin assignment (PLAZA 5.0)

Identifier: 19.2.2.1.5.2
Parent bin: Protein homeostasis > ubiquitin-proteasome system > ubiquitin-fold protein conjugation > ubiquitin conjugation (ubiquitylation) > polyubiquitination

Genes assigned to this bin (7):
- LOC109717962 (E3 ubiquitin-protein ligase RGLG3-like)
- LOC109718612 (E3 ubiquitin-protein ligase RGLG5-like)
- LOC109725911 (E3 ubiquitin-protein ligase RGLG3)
- LOC109710900 (E3 ubiquitin-protein ligase RGLG2-like)
- LOC109724980 (E3 ubiquitin-protein ligase RGLG2-like)
- LOC109723224 (E3 ubiquitin-protein ligase RGLG2-like)
- Aco007436
